A KEGG organism pathway
Organism: Ignavibacterium album (Prokaryotes > Bacteria > Ignavibacteriota > Ignavibacterium)
Derived from the reference map by orthology, which does not show that the pathway is active here.

Genes
* trpE (IALB_2388): Anthranilate synthase component I [K01657; EC 4.1.3.27]
* trpG (IALB_2389): Anthranilate synthase component II [K01658; EC 4.1.3.27]
* fadD (IALB_1068): Long-chain acyl-CoA synthetase [K01897; EC 6.2.1.3]
* IALB_2492: Acyl-CoA synthetase [K01897; EC 6.2.1.3]
* IALB_2697: AMP-forming long-chain acyl-CoA synthetase [K01897; EC 6.2.1.3]
* IALB_3140: AMP-forming long-chain acyl-CoA synthetase [K01897; EC 6.2.1.3]
* IALB_2344: CRP/FNR family transcriptional regulator [K10914]
* ribD (IALB_2406): Pyrimidine deaminase [K11752; EC 3.5.4.26, 1.1.1.193]
* IALB_0383: Peptide/nickel transport system substrate-binding protein [K02035]
* IALB_0384: Peptide/nickel transport system permease protein [K02033]
* IALB_0385: Peptide/nickel transport system permease protein [K02034]
* IALB_0382: Peptide/nickel transport system ATP-binding protein [K02031]
* yidC (IALB_3204): Preprotein translocase subunit YidC [K03217]
* secD (IALB_0835): Preprotein translocase subunit SecD [K12257]
* secE (IALB_0899): Preprotein translocase subunit SecE [K03073]
* IALB_2294: Preprotein translocase subunit SecG [K03075]
* secY (IALB_0932): Preprotein translocase subunit SecY [K03076]
* yajC (IALB_2106): Preprotein translocase subunit YajC [K03210]
* secA (IALB_2283): Preprotein translocase subunit SecA [K03070; EC 7.4.2.8]
* ftsY (IALB_1576): Signal recognition particle GTPase protein [K03110]
* ffh (IALB_0774): Signal recognition particle subunit SRP54 [K03106; EC 3.6.5.4]
* IALB_1461: cAMP-binding protein
* IALB_3118: Subtilisin-like serine protease

Name of this pathway: Quorum sensing - Ignavibacterium album
KEGG pathway ial02024
Class: Cellular Processes > Cellular community - prokaryotes
